Pentose and glucuronate interconversions in unclassified Oscillibacter (metagenomic species pangenome msp_0766)
Subsystem of Gut microbiome atlas model msp_0766, a genome-scale metabolic model of unclassified Oscillibacter (metagenomic species pangenome msp_0766). It holds 9 reactions.
The model file names no subsystems; reactions are grouped by the subsystem or pathway that their identifiers have in BiGG, VMH, KEGG or MetaCyc, so a group may be only a fragment of its pathway.

1. UTP:alpha-D-glucose-1-phosphate uridylyltransferase, EC 2.7.7.9
   UTP + Glucose-1-phosphate <=> PPi + UDP-glucose  (cytosol)

2. D-xylose:NAD+ 1-oxidoreductase, EC 1.1.1.175, 1.1.1.121
   NAD + Xylose <=> NADH + H+ + D-Xylonolactone  (cytosol)

3. D-xylose:NADP+ 1-oxidoreductase, EC 1.1.1.179
   NADP + Xylose <=> NADPH + H+ + D-Xylonolactone  (cytosol)

4. D-Altronate hydro-lyase, EC 4.2.1.7
   D-Altronate => H2O + 2-keto-3-deoxygluconate  (cytosol)

5. 2-Dehydro-3-deoxy-D-gluconate:NAD+ 5-oxidoreductase, EC 1.1.1.125, 1.1.1.127
   NADH + H+ + 2,5-Diketo-3-deoxy-D-gluconate => NAD + 2-keto-3-deoxygluconate  (cytosol)

6. ATP:D-xylulose 5-phosphotransferase, EC 2.7.1.17
   ATP + D-Lyxulose => ADP + D-Xylulose5-phosphate  (cytosol)

7. D-Lyxose ketol-isomerase, EC 5.3.1.15
   D-Lyxulose <=> D-Lyxose  (cytosol)

8. D-Xylonate hydro-lyase, EC 4.2.1.82
   D-Xylonate => H2O + 2-Dehydro-3-deoxy-D-xylonate  (cytosol)

9. D-Mannonate:NAD+ 5-oxidoreductase, EC 1.1.1.57
   NAD + D-Mannonate <=> NADH + H+ + D-Fructuronate  (cytosol)